Galactose metabolism in Turicibacter sp HGF1
Subsystem of AGORA2 Turicibacter sp HGF1, a genome-scale metabolic model of Turicibacter sp HGF1, version 2.01. It holds 6 reactions and 14 genes.

1. UTP-Glucose-1-Phosphate Uridylyltransferase, EC 2.7.7.9
   D-Glucose 1-phosphate + H+ + UTP ⇌ Diphosphate + UDPglucose  (cytosol)
   Genes: HMPREF9402_RS06350 or HMPREF9402_RS09990

2. UDPglucose 4-Epimerase, EC 5.1.3.2
   UDPglucose ⇌ UDP-D-galactose(2-)  (cytosol)
   Genes: HMPREF9402_RS07475 or HMPREF9402_RS13020 or HMPREF9402_RS13035

3. Galactose-1-Phosphate Uridylyltransferase, EC 2.7.7.10, 2.7.7.64
   D-galactopyranose 1-phosphate + H+ + UTP ⇌ Diphosphate + UDP-D-galactose(2-)  (cytosol)
   Genes: HMPREF9402_RS07480

4. b-galactosidase, EC 3.2.1.23
   H2O + Lactose → D-Galactose + D-glucose  (cytosol)
   Genes: HMPREF9402_RS01230 or HMPREF9402_RS09945 or HMPREF9402_RS07525 or HMPREF9402_RS13615 or HMPREF9402_RS13210 or HMPREF9402_RS07530

5. Galactokinase, EC 2.7.1.6
   ATP + D-Galactose → ADP + D-galactopyranose 1-phosphate + H+  (cytosol)
   Genes: HMPREF9402_RS07485

6. Tagatose-bisphosphate aldolase, EC 4.1.2.40
   D-Tagatose 1,6-biphosphate ⇌ Dihydroxyacetone phosphate + Glyceraldehyde 3-phosphate  (cytosol)
   Genes: HMPREF9402_RS05540

Genes: HMPREF9402_RS07485, HMPREF9402_RS07480, HMPREF9402_RS06350, HMPREF9402_RS09990, HMPREF9402_RS01230, HMPREF9402_RS09945, HMPREF9402_RS07525, HMPREF9402_RS13615, HMPREF9402_RS13210, HMPREF9402_RS07530, HMPREF9402_RS05540, HMPREF9402_RS07475, HMPREF9402_RS13020, HMPREF9402_RS13035